Organism: Tachuris rubrigastra. Proteins placed by automatic annotation (unreviewed entries).

Sub-pathway: protein N(6)-(lipoyl)lysine from lipoate
Step 2 of 2: lipoyl amidotransferase (EC 2.3.1.200). Genes: Lipt1 (TACRUB_R14188, A0A7K4W9N0)
  N(6)-[(R)-lipoyl]-L-lysyl-[glycine-cleavage complex H protein] + L-lysyl-[lipoyl-carrier protein] = L-lysyl-[glycine-cleavage complex H protein] + N(6)-[(R)-lipoyl]-L-lysyl-[lipoyl-carrier protein] [RHEA:16413]
  (R)-lipoyl-5'-AMP + L-lysyl-[lipoyl-carrier protein] = N(6)-[(R)-lipoyl]-L-lysyl-[lipoyl-carrier protein] + AMP + 2 H(+) [RHEA:20473]

Pathway: protein lipoylation via exogenous pathway (protein modification) in Tachuris rubrigastra.
